DNA replication in Legionella londiniensis

Class: Genetic information processing. Proteins placed by automatic annotation (unreviewed entries).

Member: ribonucleoside-diphosphate reductase (EC 1.17.4.1). Genes: rir1 (Llon_0868, A0A0W0VNN8), Llon_0867 (A0A0W0VPP0)
  a 2'-deoxyribonucleoside 5'-diphosphate + [thioredoxin]-disulfide + H2O = a ribonucleoside 5'-diphosphate + [thioredoxin]-dithiol [RHEA:23252]
